Cell division > cell cycle organisation > cell cycle control > regulatory protein (FBL17)
Cucumis sativus, MapMan bin assignment (MapMan store resource 536)

Identifier: 13.2.1.6
Parent bin: Cell division > cell cycle organisation > cell cycle control

Genes assigned to this bin (1):
- csav3_7g027590
